Galactose metabolism - Enterococcus sp. SB12
KEGG pathway enq00052
Organism: Enterococcus sp. SB12 (Prokaryotes > Bacteria > Bacilli > Enterococcus)
Projected from a reference pathway through KEGG orthologs, so not all of it need apply to this organism.
Only part of this genome's gene assignments is listed here.
Class: Metabolism > Carbohydrate metabolism

Galactose degradation, Leloir pathway, galactose => alpha-D-glucose-1P (module M00632, complete in this genome):
1) D-Galactose => alpha-D-Galactose. Reaction R10619.
2) alpha-D-Galactose => alpha-D-Galactose 1-phosphate. Reaction R01092.
3) alpha-D-Galactose 1-phosphate + UDP-glucose <=> UDP-alpha-D-galactose + D-Glucose 1-phosphate. UDP-glucose + alpha-D-Galactose 1-phosphate <=> D-Glucose 1-phosphate + UDP-alpha-D-galactose (R00955, EC 2.7.7.12). Catalysed by UDPglucose--hexose-1-phosphate uridylyltransferase: galT (RBL01_004795).
4) UDP-alpha-D-galactose <=> UDP-glucose. UDP-glucose <=> UDP-alpha-D-galactose (R00291, EC 5.1.3.2). Catalysed by UDP-glucose 4-epimerase: RBL01_008715.

Further reactions:
  D-Galactonate => 2-Dehydro-3-deoxy-D-galactonate. D-Galactonate <=> 2-Dehydro-3-deoxy-D-galactonate + H2O (R03033, EC 4.2.1.6). Catalysed by galactonate dehydratase: dgoD (RBL01_001230).
  D-Tagatose 6-phosphate <=> D-Tagatose 1,6-bisphosphate. D-Tagatose 6-phosphate + ATP <=> D-Tagatose 1,6-bisphosphate + ADP (R03236, EC 2.7.1.11, 2.7.1.144). Catalysed by 6-phosphofructokinase 1: pfkA (RBL01_008370); tagatose 6-phosphate kinase: lacC (RBL01_002640).
  D-Tagatose 1,6-bisphosphate <=> Glycerone phosphate + D-Glyceraldehyde 3-phosphate (R01069, EC 4.1.2.40). Catalysed by tagatose 1,6-diphosphate aldolase: lacD (RBL01_001265), lacD (RBL01_002645), lacD (RBL01_004130).
  D-Tagatose 6-phosphate <=> D-Tagatose 1,6-bisphosphate. CTP + D-Tagatose 6-phosphate <=> CDP + D-Tagatose 1,6-bisphosphate (R03237, EC 2.7.1.11). Catalysed by 6-phosphofructokinase 1: pfkA.
  D-Tagatose 6-phosphate <=> D-Tagatose 1,6-bisphosphate. UTP + D-Tagatose 6-phosphate <=> UDP + D-Tagatose 1,6-bisphosphate (R03238, EC 2.7.1.11). Catalysed by 6-phosphofructokinase 1: pfkA.
  D-Tagatose 6-phosphate <=> D-Tagatose 1,6-bisphosphate. ITP + D-Tagatose 6-phosphate <=> IDP + D-Tagatose 1,6-bisphosphate (R03239, EC 2.7.1.11). Catalysed by 6-phosphofructokinase 1: pfkA.
  D-Galactose <=> D-Tagatose (R13545, EC 5.3.1.4). Catalysed by L-arabinose isomerase: araA (RBL01_010285).
  Lactose => alpha-D-Glucose + D-Galactose. Lactose + H2O <=> alpha-D-Glucose + D-Galactose (R01678, EC 3.2.1.23). Catalysed by beta-galactosidase: RBL01_005330.
  Lactose 6'-phosphate => D-Galactose 6-phosphate. Lactose 6'-phosphate + H2O <=> beta-D-Glucose + D-Galactose 6-phosphate (R03256, EC 3.2.1.85). Catalysed by 6-phospho-beta-galactosidase: lacG (RBL01_002660).
  D-Galactose 6-phosphate <=> D-Tagatose 6-phosphate (R03240, EC 5.3.1.26). Catalysed by galactose-6-phosphate isomerase: lacA (RBL01_002630), lacB (RBL01_002635).
  Galactan => D-Galactose. Galactan + H2O <=> D-Galactose + Galactan (R01105, EC 3.2.1.23). Catalysed by beta-galactosidase: RBL01_005330.
  alpha-D-Galactosyl-(1->3)-1D-myo-inositol <=> D-Galactose + myo-Inositol. alpha-D-Galactosyl-(1->3)-1D-myo-inositol + H2O <=> myo-Inositol + D-Galactose (R01194, EC 3.2.1.22). Catalysed by alpha-galactosidase: RBL01_005320.
  Raffinose => Sucrose. Raffinose + H2O <=> D-Galactose + Sucrose (R01103, EC 3.2.1.22). Catalysed by alpha-galactosidase: RBL01_005320.
  Melibiose => D-Galactose + D-Glucose. Melibiose + H2O <=> D-Galactose + D-Glucose (R01101, EC 3.2.1.22). Catalysed by alpha-galactosidase: RBL01_005320.
  Stachyose => D-Galactose + Raffinose. Stachyose + H2O <=> Raffinose + D-Galactose (R03634, EC 3.2.1.22). Catalysed by alpha-galactosidase: RBL01_005320.
  D-Gal alpha 1->6D-Gal alpha 1->6D-Glucose => Melibiose + D-Galactose. D-Gal alpha 1->6D-Gal alpha 1->6D-Glucose + H2O <=> D-Galactose + Melibiose (R05549, EC 3.2.1.22). Catalysed by alpha-galactosidase: RBL01_005320.
  D-Glucose 1-phosphate <=> UDP-glucose. UTP + D-Glucose 1-phosphate <=> Diphosphate + UDP-glucose (R00289, EC 2.7.7.9). Catalysed by UTP--glucose-1-phosphate uridylyltransferase: galU (RBL01_003860), galU (RBL01_009755).
  3-beta-D-Galactosyl-sn-glycerol <=> Glycerol + D-Galactose. 3-beta-D-Galactosyl-sn-glycerol + H2O <=> D-Galactose + Glycerol (R01104, EC 3.2.1.22). Catalysed by alpha-galactosidase: RBL01_005320.
  Epimelibiose <=> D-Mannose + D-Galactose. Epimelibiose + H2O <=> D-Mannose + D-Galactose (R01329, EC 3.2.1.22). Catalysed by alpha-galactosidase: RBL01_005320.
  Melibiitol <=> D-Sorbitol + D-Galactose. Melibiitol + H2O <=> D-Sorbitol + D-Galactose (R02926, EC 3.2.1.22). Catalysed by alpha-galactosidase: RBL01_005320.

Modules complete in this genome:
  Galactose degradation, Leloir pathway, galactose => alpha-D-glucose-1P (M00632)
  UDP-Gal biosynthesis, Gal => UDP-Gal (M00554)
